L-leucine biosynthesis in Methanobacterium lacus

Class: Amino-acid biosynthesis. Proteins placed by automatic annotation (unreviewed entries).

Sub-pathway: L-leucine from 3-methyl-2-oxobutanoate
Step 2 of 4: 3-isopropylmalate dehydratase (EC 4.2.1.33). Genes: leuC (Metbo_0169, F0T7T4), leuD (Metbo_0170, F0T7T5), leuC (Metbo_2070, F0TBU7)
  (2R,3S)-3-isopropylmalate = (2S)-2-isopropylmalate [RHEA:32287]
Step 4 of 4: branched-chain-amino-acid transaminase (EC 2.6.1.42). Genes: ilvE (Metbo_0098, F0T7C2)
  L-valine + 2-oxoglutarate = 3-methyl-2-oxobutanoate + L-glutamate [RHEA:24813]
  L-leucine + 2-oxoglutarate = 4-methyl-2-oxopentanoate + L-glutamate [RHEA:18321]
  L-isoleucine + 2-oxoglutarate = (S)-3-methyl-2-oxopentanoate + L-glutamate [RHEA:24801]
